EMBL GEMs Ornithinimicrobium pekingense DSM 21552: Tyrosine, Tryptophan, and Phenylalanine Metabolism
Organism: Ornithinimicrobium pekingense DSM 21552
20 reactions and 19 genes.
The model file names no subsystems; reactions are grouped by the subsystem or pathway that their identifiers have in BiGG, VMH, KEGG or MetaCyc, so a group may be only a fragment of its pathway.

1. 3-deoxy-D-arabino-heptulosonate 7-phosphate synthetase, EC 2.5.1.54
   D-Erythrose 4-phosphate + H2O + Phosphoenolpyruvate → 2-Dehydro-3-deoxy-D-arabino-heptonate 7-phosphate + Phosphate  (cytosol)
   Genes: WP_022921412.1 or WP_022922471.1

2. 3-dehydroquinate synthase, EC 4.2.3.4
   2-Dehydro-3-deoxy-D-arabino-heptonate 7-phosphate → 3-Dehydroquinate + Phosphate  (cytosol)
   Genes: WP_022921897.1

3. 3-dehydroquinate dehydratase, irreversible, EC 4.2.1.10
   3-Dehydroquinate → 3-Dehydroshikimate + H2O  (cytosol)
   Genes: WP_022921380.1

4. Shikimate dehydrogenase, EC 1.1.1.282
   3-Dehydroshikimate + H+ + NADPH ⇌ NADP+ + Shikimate  (cytosol)
   Genes: WP_022922899.1 or WP_084617448.1

5. Shikimate kinase, EC 2.7.1.71
   ATP + Shikimate → ADP + H+ + Shikimate 5-phosphate  (cytosol)
   Genes: WP_022921898.1

6. 3-phosphoshikimate 1-carboxyvinyltransferase, EC 2.5.1.19
   Phosphoenolpyruvate + Shikimate 5-phosphate ⇌ 5-O-(1-Carboxyvinyl)-3-phosphoshikimate + Phosphate  (cytosol)
   Genes: WP_022920309.1

7. Chorismate synthase, EC 4.2.3.5
   5-O-(1-Carboxyvinyl)-3-phosphoshikimate → Chorismate + Phosphate  (cytosol)
   Genes: WP_022921899.1

8. Anthranilate synthase, EC 4.1.3.27
   Chorismate + L-Glutamine → Anthranilate + L-Glutamate + H+ + Pyruvate  (cytosol)

9. Anthranilate phosphoribosyltransferase, EC 2.4.2.18
   Anthranilate + 5-Phospho-alpha-D-ribose 1-diphosphate → Diphosphate + N-(5-Phospho-D-ribosyl)anthranilate  (cytosol)
   Genes: WP_022921428.1

10. Phosphoribosylanthranilate isomerase (irreversible), EC 5.3.1.24
   N-(5-Phospho-D-ribosyl)anthranilate → 1-(2-Carboxyphenylamino)-1-deoxy-D-ribulose 5-phosphate  (cytosol)
   Genes: WP_084617169.1

11. Indole-3-glycerol-phosphate synthase, EC 4.1.1.48
   1-(2-Carboxyphenylamino)-1-deoxy-D-ribulose 5-phosphate + H+ → C'-(3-Indolyl)-glycerol 3-phosphate + CO2 + H2O  (cytosol)
   Genes: WP_022921864.1

12. Tryptophan synthase (indoleglycerol phosphate), EC 4.2.1.20
   C'-(3-Indolyl)-glycerol 3-phosphate + L-Serine → Glyceraldehyde 3-phosphate + H2O + L-Tryptophan  (cytosol)
   Genes: WP_022921862.1 and WP_022921863.1

13. Tryptophan synthase (indoleglycerol phosphate), EC 4.2.1.20
   C'-(3-Indolyl)-glycerol 3-phosphate → Glyceraldehyde 3-phosphate + Indole  (cytosol)
   Genes: WP_022921862.1 and WP_022921863.1

14. Tryptophan synthase (indole), EC 4.2.1.20
   Indole + L-Serine → H2O + L-Tryptophan  (cytosol)
   Genes: WP_022921862.1 and WP_022921863.1

15. Phenylalanine transaminase, EC 2.6.1.9
   2-Oxoglutarate + L-Phenylalanine ⇌ L-Glutamate + Phenylpyruvate  (cytosol)
   Genes: WP_022922585.1 or WP_022922703.1 or WP_084616970.1

16. Tyrosine transaminase, EC 2.6.1.1, 2.6.1.5, 2.6.1.57
   2-Oxoglutarate + L-Tyrosine ⇌ 3-(4-Hydroxyphenyl)pyruvate + L-Glutamate  (cytosol)
   Genes: WP_022922585.1 or WP_084616970.1

17. Indolepyruvate ferredoxin oxidoreductase (hydroxyphenylpyvurate)
   3-(4-Hydroxyphenyl)pyruvate + CoA + Ferredoxin (oxidized form 4:2) ⇌ CO2 + H+ + 4 Hydroxyphenylacetyl CoA C29H42N7O18P3S + Ferredoxin (reduced form 4:2)  (cytosol)

18. Chorismate mutase, EC 5.4.99.5
   Chorismate → Prephenate  (cytosol)
   Genes: WP_022923012.1

19. Prephenate dehydrogenase, EC 1.3.1.12
   NAD+ + Prephenate → 3-(4-Hydroxyphenyl)pyruvate + CO2 + NADH  (cytosol)
   Genes: WP_022923012.1

20. Prephenate dehydratase, EC 4.2.1.91
   H+ + Prephenate → CO2 + H2O + Phenylpyruvate  (cytosol)
   Genes: WP_022922392.1